Pentose phosphate pathway in Simplicispira suum SC1-8

Genome GCF_003008595.1 (Betaproteobacteria); 5 of 8 orthologous groups present.

- Zwf, Glucose-6-phosphate dehydrogenase (COG0364; EC 1.1.1.49): C6571_RS04385 (WP_106445616.1, 484 aa), C6571_RS12905 (WP_106447042.1, 475 aa)
  D-glucose 6-phosphate + NADP(+) = 6-phospho-D-glucono-1,5-lactone + NADPH + H(+)
- Rpe, Ribulose-5-phosphate 3-epimerase (COG0036; EC 5.1.3.1): C6571_RS05615 (WP_106445823.1, 228 aa)
  D-ribulose 5-phosphate = D-xylulose 5-phosphate
- RpiA, Ribose 5-phosphate isomerase A (COG0120; EC 5.3.1.6): C6571_RS17225 (WP_106447781.1, 229 aa)
  aldehydo-D-ribose 5-phosphate = D-ribulose 5-phosphate
- TktA, Transketolase (COG0021; EC 2.2.1.1): C6571_RS07820 (WP_106446182.1, 677 aa), C6571_RS12890 (WP_106447039.1, 712 aa)
  D-sedoheptulose 7-phosphate + D-glyceraldehyde 3-phosphate = aldehydo-D-ribose 5-phosphate + D-xylulose 5-phosphate
- TalB, Transaldolase (COG0176; EC 2.2.1.2): C6571_RS04430 (WP_106445622.1, 315 aa), C6571_RS12900 (WP_106447041.1, 363 aa)
  D-sedoheptulose 7-phosphate + D-glyceraldehyde 3-phosphate = D-erythrose 4-phosphate + beta-D-fructose 6-phosphate
Not found in this genome: Pgl (COG0363), Gnd (COG0362), RpiB (COG0698)
